epoxysqualene biosynthesis

Organism: Brassica rapa ssp. Pekinensis
Source: ChinesecabbageCyc enzyme list, placed on PMN pathways by enzyme name (computationally predicted pathway/genome database)

Steps:
1. 2 (2E,6E)-farnesyl diphosphate + NAD(P)H + H+ <=> squalene + 2 diphosphate + NAD(P)+ (EC 2.5.1.21; RXN-13162)
   enzyme: squalene synthase, encoded by BRAA03G060040.3.5C, BRAA01G003650.3.5C, BRAA01G003660.3.5C, BRAA08G016280.3.5C
2. squalene + dioxygen + a reduced [NADPH-hemoprotein reductase] => (3S)-2,3-epoxy-2,3-dihydrosqualene + H2O + an oxidized [NADPH-hemoprotein reductase] (EC 1.14.14.17; SQUALENE-MONOOXYGENASE-RXN)
   enzyme: squalene,NADPH:oxygen oxidoreductase (2,3-epoxidizing), encoded by BRAA09G006390.3.5C, BRAA09G018700.3.5C, BRAA04G008410.3.5C, BRAA04G017820.3.5C, BRAA09G057880.3.5C, BRAA01G001200.3.5C, BRAA06G032820.3.5C, BRAA06G032830.3.5C, BRAA02G044100.3.5C, BRAA02G044110.3.5C, BRAA02G044120.3.5C

Genes (15): BRAA03G060040.3.5C, BRAA01G003650.3.5C, BRAA01G003660.3.5C, BRAA08G016280.3.5C, BRAA09G006390.3.5C, BRAA09G018700.3.5C, BRAA04G008410.3.5C, BRAA04G017820.3.5C, BRAA09G057880.3.5C, BRAA01G001200.3.5C, BRAA06G032820.3.5C, BRAA06G032830.3.5C, BRAA02G044100.3.5C, BRAA02G044110.3.5C, BRAA02G044120.3.5C

Identifier: PWY-5670
Pathway class: Fatty Acid and Lipid Biosynthesis; Triterpenoid Biosynthesis
Part of: plant sterol biosynthesis II; phytosterol biosynthesis (plants)
Linked pathways: (2E,6E)-farnesyl diphosphate -> trans, trans-farnesyl diphosphate biosynthesis
Evidence in the reference record: computational

Summary (from the reference record of this pathway):
squalene is a naturally occurring polyprenyl compound primarily known for its key role as an intermediate in sterol biosynthesis. The name originates from the scientific name for the shark (Squalus spp.), since shark liver oil is considered the richest source of squalene. However, squalene is abundant in many plant oils, including olive oil, palm oil, wheat-germ oil, amaranth oil, and rice bran oil. Squalene is structurally similar to β-carotene, and is produced in two steps from two molecules of (2E,6E)-farnesyl diphosphate which are joined and reduced by the enzyme squalene synthase. After its biosynthesis, squalene can be transported to other areas of the body for incorporation into tissues (in humans, about 60 percent of dietary squalene is absorbed and transported in serum to be distributed ubiquitously in different tissues, with the greatest concentration in the skin [PMID 9988781]) or it can be further metabolized by the enzyme squalene monooxygenase, generating (3S)-2,3-epoxy-2,3-dihydrosqualene. The fate of (3S)-2,3-epoxy-2,3-dihydrosqualene is different in different organisms. In animals and fungi it is substrate for lanosterol synthase, an enzyme that generates lanosterol, a main gateway for the synthesis of all other sterols in these organisms, including cholesterol (see cholesterol biosynthesis I). In plants (3S)-2,3-epoxy-2,3-dihydrosqualene is processed by cycloartenol synthase, which generates cycloartenol. This compound is then converted to many different sterol compounds (see phytosterol biosynthesis (plants)). Sterol biosynthesis by prokaryotic organisms is very rare. However, steroid precursors including lanosterol and cycloartenol were isolated from several prokaryotes, including Stigmatella aurantiaca [PMID 12519197], Nannocystis exedens, Gemmata obscuriglobus [PMID 14660793] and Methylosphaera hansonii [PMID 10802170]. In addtions, genes encoding the enzymes sqalene epoxidase and lanosterol synthase have been cloned from Methylococcus capsulatus [PMID 17928701].
